L-methionine biosynthesis via de novo pathway in Leptotrichia shahii

Class: Amino-acid biosynthesis. Proteins placed by automatic annotation (unreviewed entries).

Sub-pathway: L-homoserine from L-aspartate
Step 1 of 3: aspartate kinase (EC 2.7.2.4). Genes: JCM16776_1179 (A0A510JNN3), JCM16776_0805 (A0A510JQE6)
  L-aspartate + ATP = 4-phospho-L-aspartate + ADP [RHEA:23776]
Step 2 of 3: aspartate-semialdehyde dehydrogenase (EC 1.2.1.11). Genes: asd (JCM16776_0673, A0A510JS33)
  L-aspartate 4-semialdehyde + phosphate + NADP(+) = 4-phospho-L-aspartate + NADPH + H(+) [RHEA:24284]
Step 3 of 3: homoserine dehydrogenase (EC 1.1.1.3). Genes: JCM16776_0804 (A0A510JMU8)
  L-homoserine + NADP(+) = L-aspartate 4-semialdehyde + NADPH + H(+) [RHEA:15761]

Sub-pathway: L-methionine from L-homocysteine (MetE route)
Step 1 of 1: 5-methyltetrahydropteroyltriglutamate--homocysteine S-methyltransferase (EC 2.1.1.14). Genes: metE (JCM16776_1440, A0A510JPG4)
  5-methyltetrahydropteroyltri-L-glutamate + L-homocysteine = tetrahydropteroyltri-L-glutamate + L-methionine [RHEA:21196]

Sub-pathway: L-methionine from L-homocysteine (MetH route)
Step 1 of 1: methionine synthase (EC 2.1.1.13). Genes: JCM16776_0951 (A0A510JQL5)
  (6S)-5-methyl-5,6,7,8-tetrahydrofolate + L-homocysteine = (6S)-5,6,7,8-tetrahydrofolate + L-methionine [RHEA:11172]

Sub-pathway: O-acetyl-L-homoserine from L-homoserine
Step 1 of 1: homoserine O-acetyltransferase (EC 2.3.1.31). Genes: metAA (JCM16776_0902, A0A510JMX7)
  L-homoserine + acetyl-CoA = O-acetyl-L-homoserine + CoA [RHEA:13701]
